A KEGG organism pathway
Organism: Temperatibacter marinus (Prokaryotes > Bacteria > Alphaproteobacteria > Temperatibacter)
Derived from the reference map by orthology, which does not show that the pathway is active here.

Reactions
L-Methionine => S-Adenosyl-L-methionine. Orthophosphate + Diphosphate + S-Adenosyl-L-methionine <=> ATP + L-Methionine + H2O (R00177, EC 2.5.1.6). Catalysed by S-adenosylmethionine synthetase: metK (QGN29_06025).
cis-beta-D-Glucosyl-2-hydroxycinnamate => cis-2-Hydroxycinnamate. cis-beta-D-Glucosyl-2-hydroxycinnamate + H2O <=> cis-2-Hydroxycinnamate + D-Glucose (R04998, EC 3.2.1.21). Catalysed by beta-glucosidase: QGN29_04245.
3-Dehydroshikimate => 3,5-Dehydroshikimate. 3-Dehydroshikimate + NADP+ <=> 3,5-Dehydroshikimate + NADPH + H+ (R12885, EC 1.1.1.25). Catalysed by shikimate dehydrogenase: QGN29_04650.

The pathway described above: Biosynthesis of various plant secondary metabolites - Temperatibacter marinus
KEGG pathway tmk00999
Class: Metabolism > Biosynthesis of other secondary metabolites
